Nonribosomal peptide structures - Pseudomonas azotoformans
KEGG pathway pazo01054
Organism: Pseudomonas azotoformans (Prokaryotes > Bacteria > other Gammaproteobacteria > Pseudomonas)
Genes are placed on KEGG's reference pathway by orthology. The organism may not use every step.
Class: Metabolism > Metabolism of terpenoids and polyketides

Genes
  AYR47_28150: aspartate racemase [K01779; EC 5.1.1.13]
